Organism: Tichowtungia aerotolerans S-5007, genome GCF_009905215.1 (Other_Bacteria); 6 of 6 orthologous groups of one pathway present.

- RnfA, Na+-translocating ferredoxin:NAD+ oxidoreductase RNF, RnfA subunit (COG4657; EC 7.2.1.2): GT409_RS14135 (WP_160629703.1, 200 aa)
  2 reduced [2Fe-2S]-[ferredoxin] + Na(+)(in) + NAD(+) + H(+) = 2 oxidized [2Fe-2S]-[ferredoxin] + Na(+)(out) + NADH
- RnfB, Na+-translocating ferredoxin:NAD+ oxidoreductase RNF, RnfB subunit (COG2878; EC 7.2.1.2): GT409_RS10655 (WP_160629072.1, 595 aa), GT409_RS14140 (WP_160629704.1, 277 aa)
  2 reduced [2Fe-2S]-[ferredoxin] + Na(+)(in) + NAD(+) + H(+) = 2 oxidized [2Fe-2S]-[ferredoxin] + Na(+)(out) + NADH
- RnfC, Na+-translocating ferredoxin:NAD+ oxidoreductase  RNF, RnfC subunit (COG4656; EC 7.2.1.2): GT409_RS01460 (WP_160626223.1, 57 aa), GT409_RS14145 (WP_160629705.1, 442 aa)
  2 reduced [2Fe-2S]-[ferredoxin] + Na(+)(in) + NAD(+) + H(+) = 2 oxidized [2Fe-2S]-[ferredoxin] + Na(+)(out) + NADH
- RnfD, Na+-translocating ferredoxin:NAD+ oxidoreductase  RNF, RnfD subunit (COG4658; EC 7.2.1.2): GT409_RS11185 (WP_160629168.1, 347 aa), GT409_RS14150 (WP_160629706.1, 335 aa)
  2 reduced [2Fe-2S]-[ferredoxin] + Na(+)(in) + NAD(+) + H(+) = 2 oxidized [2Fe-2S]-[ferredoxin] + Na(+)(out) + NADH
- RnfE, Na+-translocating ferredoxin:NAD+ oxidoreductase  RNF, RnfE subunit (COG4660; EC 7.2.1.2): GT409_RS14160 (WP_160629708.1, 223 aa)
  2 reduced [2Fe-2S]-[ferredoxin] + Na(+)(in) + NAD(+) + H(+) = 2 oxidized [2Fe-2S]-[ferredoxin] + Na(+)(out) + NADH
- RnfG, Na+-translocating ferredoxin:NAD+ oxidoreductase RNF, RnfG subunit (COG4659; EC 7.2.1.2): GT409_RS14155 (WP_160629707.1, 213 aa)
  2 reduced [2Fe-2S]-[ferredoxin] + Na(+)(in) + NAD(+) + H(+) = 2 oxidized [2Fe-2S]-[ferredoxin] + Na(+)(out) + NADH

Pathway or system: Na+-translocating Fd:NADH oxidoreductase.
